L-threonine degradation via oxydo-reductase pathway in Tenacibaculum jejuense

Class: Amino-acid degradation. Proteins placed by automatic annotation (unreviewed entries).

Sub-pathway: glycine from L-threonine
Step 2 of 2: glycine C-acetyltransferase (EC 2.3.1.29). Genes: kbl (TJEJU_3868, A0A238UGM5)
  glycine + acetyl-CoA = (2S)-2-amino-3-oxobutanoate + CoA [RHEA:20736]
